Pantothenate and CoA biosynthesis in unclassified Clostridiales 2 (metagenomic species pangenome msp_1695)
Subsystem of Gut microbiome atlas model msp_1695, a genome-scale metabolic model of unclassified Clostridiales 2 (metagenomic species pangenome msp_1695). It holds 7 reactions.
The model file names no subsystems; reactions are grouped by the subsystem or pathway that their identifiers have in BiGG, VMH, KEGG or MetaCyc, so a group may be only a fragment of its pathway.

- 2 Pyruvate + H+ => CO2 + ALCTT in the cytosol. 2-Acetolactate pyruvate-lyase (carboxylating) (EC 2.2.1.6, 4.1.3.18), no gene assigned.
- 2,3-Dihydroxy-isovalerate => H2O + 3-Methyl-2-oxobutanoate in the cytosol. 2,3-Dihydroxy-3-methylbutanoate hydro-lyase (EC 4.2.1.9), no gene assigned.
- H+ + (R)-4'-Phosphopantothenoyl-L-cysteine => CO2 + Phosphopantetheine in the cytosol. N-[(R)-4'-Phosphopantothenoyl]-L-cysteine carboxy-lyase (EC 4.1.1.36), no gene assigned.
- ATP + Phosphopantetheine <=> PPi + Dephospho-CoA in the cytosol. ATP:pantetheine-4'-phosphate adenylyltransferase (EC 2.7.7.3), no gene assigned.
- ATP + Dephospho-CoA => ADP + CoA in the cytosol. ATP:dephospho-CoA 3'-phosphotransferase (EC 2.7.1.24), no gene assigned.
- CoA + apo-ACP => Adenosine 3-5-bisphosphate + ACP in the cytosol. CoA:apo-[acyl-carrier-protein] pantetheinephosphotransferase (EC 2.7.8.7), no gene assigned.
- ATP + PAN => ADP + 4-phosphopantothenate in the cytosol. ATP:pantothenate 4'-phosphotransferase (EC 2.7.1.33), no gene assigned.